Molybdopterin biosynthesis in Ophiobolus disseminans

Class: Cofactor biosynthesis. Proteins placed by automatic annotation (unreviewed entries).

Member: molybdopterin molybdotransferase (EC 2.10.1.1); molybdopterin adenylyltransferase (EC 2.7.7.75). Genes: CC86DRAFT_318798 (A0A6A7AA24)
  adenylyl-molybdopterin + molybdate = Mo-molybdopterin + AMP + H(+) [RHEA:35047]
  molybdopterin + ATP + H(+) = adenylyl-molybdopterin + diphosphate [RHEA:31331]
Member: molybdopterin-synthase adenylyltransferase (EC 2.7.7.80); molybdopterin synthase sulfurtransferase (EC 2.8.1.11). Genes: uba4 (CC86DRAFT_449400, A0A6A6ZGV0)
  [molybdopterin-synthase sulfur-carrier protein]-C-terminal Gly-Gly + ATP + H(+) = [molybdopterin-synthase sulfur-carrier protein]-C-terminal Gly-Gly-AMP + diphosphate [RHEA:43616]
  [molybdopterin-synthase sulfur-carrier protein]-C-terminal Gly-Gly-AMP + S-sulfanyl-L-cysteinyl-[cysteine desulfurase] + AH2 = [molybdopterin-synthase sulfur-carrier protein]-C-terminal-Gly-aminoethanethioate + L-cysteinyl-[cysteine desulfurase] + A + AMP + 2 H(+) [RHEA:48612]
Member: GTP 3',8-cyclase (EC 4.1.99.22). Genes: CC86DRAFT_320325 (A0A6A7A5N8)
  GTP + AH2 + S-adenosyl-L-methionine = (8S)-3',8-cyclo-7,8-dihydroguanosine 5'-triphosphate + 5'-deoxyadenosine + L-methionine + A + H(+) [RHEA:49576]
Member: cyclic pyranopterin monophosphate synthase (EC 4.6.1.17). Genes: CC86DRAFT_246520 (A0A6A7A445)
  (8S)-3',8-cyclo-7,8-dihydroguanosine 5'-triphosphate = cyclic pyranopterin phosphate + diphosphate [RHEA:49580]
Other members. Genes: cnxG (CC86DRAFT_300327, A0A6A6ZPE4)
